EMBL GEMs Alcanivorax borkumensis SK2: Anaplerotic Reactions
Organism: Alcanivorax borkumensis SK2
6 reactions and 6 genes.
The model file names no subsystems; reactions are grouped by the subsystem or pathway that their identifiers have in BiGG, VMH, KEGG or MetaCyc, so a group may be only a fragment of its pathway.

1. Isocitrate lyase, EC 4.1.3.1
   Isocitrate → Glyoxylate + Succinate  (cytosol)
   Genes: WP_011590011.1

2. Malate synthase, EC 2.3.3.9
   Acetyl-CoA + Glyoxylate + H2O → CoA + H+ + L-Malate  (cytosol)
   Genes: WP_011588550.1

3. Malic enzyme (NAD), EC 1.1.1.39
   L-Malate + NAD+ → CO2 + NADH + Pyruvate  (cytosol)
   Genes: WP_011589515.1

4. Inorganic diphosphatase, EC 3.6.1.1
   H2O + Diphosphate → H+ + 2 Phosphate  (cytosol)
   Genes: WP_011589273.1

5. Phosphoenolpyruvate carboxylase, EC 4.1.1.31
   CO2 + H2O + Phosphoenolpyruvate → H+ + Oxaloacetate + Phosphate  (cytosol)
   Genes: WP_011587965.1

6. Phosphoenolpyruvate carboxykinase, EC 4.1.1.49
   ATP + Oxaloacetate → ADP + CO2 + Phosphoenolpyruvate  (cytosol)
   Genes: WP_011587571.1